Cellular respiration > oxidative phosphorylation > cytochrome c reductase complex > component QCR7
Oryza sativa ssp. japonica, MapMan bin assignment (PLAZA 5.0)

Identifier: 2.4.3.6
Parent bin: Cellular respiration > oxidative phosphorylation > cytochrome c reductase complex

Genes assigned to this bin (3):
- LOC4345059 (cytochrome b-c1 complex subunit 7-1, mitochondrial)
- LOC4334506 (cytochrome b-c1 complex subunit 7)
- LOC107275250 (cytochrome b-c1 complex subunit 7)
